A KEGG organism pathway
Organism: Halomonas halophila (Prokaryotes > Bacteria > other Gammaproteobacteria > Halomonas)
Derived from the reference map by orthology, which does not show that the pathway is active here.

Reactions:
epsilon-Caprolactone => 6-Hydroxyhexanoic acid. epsilon-Caprolactone + H2O <=> 6-Hydroxyhexanoic acid (R03751, EC 3.1.1.17). Catalysed by gluconolactonase: QWG60_02965.
5-Carboxy-2-pentenoyl-CoA => (3S)-3-Hydroxyadipyl-CoA. 5-Carboxy-2-pentenoyl-CoA + H2O <=> (3S)-3-Hydroxyadipyl-CoA (R06942, EC 4.2.1.17). Catalysed by 3-hydroxyacyl-CoA dehydrogenase / enoyl-CoA hydratase / 3-hydroxybutyryl-CoA epimerase / enoyl-CoA isomerase: fadB (QWG60_12325).
(3S)-3-Hydroxyadipyl-CoA => 3-Oxoadipyl-CoA. (3S)-3-Hydroxyadipyl-CoA + NAD+ <=> 3-Oxoadipyl-CoA + NADH + H+ (R06941, EC 1.1.1.35). Catalysed by 3-hydroxyacyl-CoA dehydrogenase / enoyl-CoA hydratase / 3-hydroxybutyryl-CoA epimerase / enoyl-CoA isomerase: fadB.

This pathway is Caprolactam degradation - Halomonas halophila.
KEGG pathway hhao00930
Class: Metabolism > Xenobiotics biodegradation and metabolism
